PpGpp biosynthesis in Pantoea deleyi

Class: Purine metabolism. Proteins placed by automatic annotation (unreviewed entries).

Sub-pathway: ppGpp from GDP
Step 1 of 1: guanosine-3',5'-bis(diphosphate) 3'-diphosphatase (EC 3.1.7.2). Genes: spoT (FJW01_07765, A0A506QAT9)
  guanosine 3',5'-bis(diphosphate) + H2O = GDP + diphosphate + H(+) [RHEA:14253]

Sub-pathway: ppGpp from GTP
Step 2 of 2: guanosine-5'-triphosphate,3'-diphosphate diphosphatase (EC 3.6.1.40). Genes: ppx (FJW01_20485, A0A506PTT6)
  guanosine 3'-diphosphate 5'-triphosphate + H2O = guanosine 3',5'-bis(diphosphate) + phosphate + H(+) [RHEA:13073]
